Organism: Canis familiaris

Inferred computationally, by protein orthology, from the curated human pathway; names of forms and residue numbers follow that pathway's proteins.

Steps in order:

Step 1: GRIK3 homomer binds glutamate
Equation: GRIK 3 homomer [plasma membrane] + L-Glu [extracellular region] => GRIK3 homomer glutamate complex [plasma membrane]
Where:
  GRIK 3 homomer = complex of 2 Cl-, 4 GRIK3
  L-Glu = L-glutamate(1-)
  GRIK3 homomer glutamate complex = complex of GRIK 3 homomer, L-Glu
References, PMID: 19342380
Followed by: step 2

Step 2: Activation of GRIK3 homomer
Equation: GRIK3 homomer glutamate complex + G-protein beta-gamma:PLC beta 1/2/3 => Kainate receptor-glutamate-Gprotein complex
Compartment: plasma membrane
Catalyst: GRIK3 homomer glutamate complex, G protein-coupled receptor binding
Where:
  G-protein beta-gamma:PLC beta 1/2/3 = complex of PLC-beta 1/2/3, G-protein beta-gamma complex
  PLC-beta 1/2/3 = any of PLCB1, PLCB2, PLCB3
  G-protein beta-gamma complex = complex of G-protein gamma subunit, GNB
  G-protein gamma subunit = any of GNG2, GNG3, GNG4, A0A8I3RYN2, GNG8, GNGT2, LOC119877015, GNG11, GNG13, GNGT1
  GNB = any of GNB1, GNB2, GNB3, GNB4, GNB5
  Kainate receptor-glutamate-Gprotein complex = complex of GRIK3 homomer glutamate complex, G-protein beta-gamma:PLC beta 1/2/3
References, PMID: 20007474

Genes (19): A0A8I3RYN2, GNB1, GNB2, GNB3, GNB4, GNB5, GNG11, GNG13, GNG2, GNG3, GNG4, GNG8, GNGT1, GNGT2, GRIK3, LOC119877015, PLCB1, PLCB2, PLCB3

Name of the pathway: Presynaptic function of Kainate receptors
Reactome R-CFA-500657; GO: chemical synaptic transmission (GO:0007268)

Part of: Activation of kainate receptors upon glutamate binding

References, PMID: 20007474